Glutathione metabolism in Colletotrichum fructicola Nara gc5

Class: Sulfur metabolism. Proteins placed by automatic annotation (unreviewed entries).

Member: gamma-glutamyltransferase (EC 2.3.2.2); glutathione gamma-glutamate hydrolase (EC 3.4.19.13). Genes: CGGC5_v002427 (A0A7J6JIV0)
  an N-terminal (5-L-glutamyl)-[peptide] + an alpha-amino acid = 5-L-glutamyl amino acid + an N-terminal L-alpha-aminoacyl-[peptide] [RHEA:23904]
  an S-substituted glutathione + H2O = an S-substituted L-cysteinylglycine + L-glutamate [RHEA:59468]
  glutathione + H2O = L-cysteinylglycine + L-glutamate [RHEA:28807]
Member: glutathione gamma-glutamate hydrolase (EC 3.4.19.13); gamma-glutamyltransferase (EC 2.3.2.2). Genes: CGGC5_v009358 (A0A7J6J2L0)
  glutathione + H2O = L-cysteinylglycine + L-glutamate [RHEA:28807]
  an N-terminal (5-L-glutamyl)-[peptide] + an alpha-amino acid = 5-L-glutamyl amino acid + an N-terminal L-alpha-aminoacyl-[peptide] [RHEA:23904]
  an S-substituted glutathione + H2O = an S-substituted L-cysteinylglycine + L-glutamate [RHEA:59468]
